Lysine biosynthesis in Paenacidovorax monticola KACC 19171

Genome GCF_014489595.1 (Betaproteobacteria); 9 of 12 orthologous groups present.

- Asd, Aspartate-semialdehyde dehydrogenase (COG0136; EC 1.2.1.11): H9L24_RS09440 (WP_187737922.1, 376 aa)
- DapA, 4-hydroxy-tetrahydrodipicolinate synthase (COG0329; EC 4.3.3.7): H9L24_RS05655 (WP_187737332.1, 304 aa), H9L24_RS08745 (WP_187737807.1, 298 aa), H9L24_RS15665 (WP_187735438.1, 309 aa)
- DapB, 4-hydroxy-tetrahydrodipicolinate reductase (COG0289; EC 1.17.1.8): H9L24_RS17165 (WP_187735671.1, 278 aa)
- DapD, Tetrahydrodipicolinate N-succinyltransferase (COG2171; EC 2.3.1.117): H9L24_RS04360 (WP_187737133.1, 277 aa)
- AbgB, N-acetyldiaminopimelate deacetylase (COG1473; EC 3.5.1.47): H9L24_RS03975 (WP_187737067.1, 477 aa), H9L24_RS05750 (WP_187737347.1, 397 aa), H9L24_RS13560 (WP_187735119.1, 401 aa)
- LysA, Diaminopimelate decarboxylase (COG0019; EC 4.1.1.20): H9L24_RS19600 (WP_187736035.1, 426 aa)
- ARO8, 2-aminoadipate aminotransferase (COG1167; EC 2.6.1.39): H9L24_RS00925 (WP_187736601.1, 398 aa), H9L24_RS01865 (WP_187736749.1, 479 aa), H9L24_RS06310 (WP_187737432.1, 497 aa), H9L24_RS10320 (WP_187738060.1, 511 aa), H9L24_RS13310 (WP_187735071.1, 470 aa), H9L24_RS15805 (WP_187735457.1, 507 aa), H9L24_RS17380 (WP_187735700.1, 464 aa), H9L24_RS18700 (WP_187735907.1, 484 aa), H9L24_RS19770 (WP_187736062.1, 484 aa)
- Lys2b, 2-aminoadipate reductase (COG3320; EC 1.2.1.31): H9L24_RS18235 (WP_187735835.1, 661 aa)
- Saccharopine reductase, EC 1.5.1.10 (COG1748): H9L24_RS04405 (WP_187737140.1, 379 aa)
Not found in this genome: MetL1 (COG0527), DapF (COG0253), LysX (COG0189)
